RNA processing > RNA 5'-end capping > mRNA cap methyltransferase
Hordeum vulgare, MapMan bin assignment (PLAZA 5.0)

Identifier: 16.1.2
Parent bin: RNA processing > RNA 5'-end capping

Genes assigned to this bin (4):
Horvu_MOREX_1H01G167500 Horvu_MOREX_2H01G589300 Horvu_MOREX_6H01G452300 Horvu_MOREX_2H01G551200
